A pathway in Rattus norvegicus.

Steps of the pathway:
- DNA damage checkpoint leads to Prkdc (dashed line)
- DNA damage checkpoint leads to Atr (dashed line)
- Prkdc leads to Tp53 {P at Ser20, P at Ser15, P at Ser378}
- Tp53 {P at Ser20, P at Ser15, P at Ser378} leads to [Apoptosis] (dashed line)
- Tp53 {P at Ser20, P at Ser15, P at Ser378} leads to Gadd45a
- Tp53 {P at Ser20, P at Ser15, P at Ser378} leads to Sfn
- Tp53 {P at Ser20, P at Ser15, P at Ser378} leads to Cdkn1a
- Gadd45a leads to (Gadd45b, Gadd45g)
- (Gadd45b, Gadd45g) leads to Pcna
- (Gadd45b, Gadd45g) inhibits Ccnb3:Ccnb2:Ccnb1:Cdk1 complex
- Pcna inhibits Cdk6:Ccnd2 {P at Thr280}:Cdk4:Ccnd3 {P at Thr283}:Ccnd1 {P at Thr286} complex
- Cdk6:Ccnd2 {P at Thr280}:Cdk4:Ccnd3 {P at Thr283}:Ccnd1 {P at Thr286} complex inhibits (Rbl2 {P at Ser672, P at Thr401, P at Ser1035}, Rbl1 {P at Ser640, P at Ser964, P at Ser975, P at Thr369})
- Cdk6:Ccnd2 {P at Thr280}:Cdk4:Ccnd3 {P at Thr283}:Ccnd1 {P at Thr286} complex inhibits Rb1 {P at Ser249}
- (Rbl2 {P at Ser672, P at Thr401, P at Ser1035}, Rbl1 {P at Ser640, P at Ser964, P at Ser975, P at Thr369}) -- (E2f4, E2F5, Tfdp1, Tfdp2)
- (E2f4, E2F5, Tfdp1, Tfdp2) inhibits S-phase proteins, Cyclin E
- Rb1 {P at Ser249} -- Abl1
- Rb1 {P at Ser249} binds (Necab3, E2f2, Tfdp1, E2f3, Tfdp2)
- (Necab3, E2f2, Tfdp1, E2f3, Tfdp2) leads to S-phase proteins, Cyclin E (dashed line)
- Sfn inhibits Ccnb3:Ccnb2:Ccnb1:Cdk1 complex
- Ttk leads to Mad1l1 {P}
- Mad1l1 {P} leads to (Mad2l2, Mad1l1, Bub3)
- (Mad2l2, Mad1l1, Bub3) inhibits Cdc20:Anapc10:Anapc13:Anapc2:Anapc4:Anapc5:Anapc7:ANAPC11:Anapc1:Cdc23:Cdc16:Cdc27 complex
- Cdc20:Anapc10:Anapc13:Anapc2:Anapc4:Anapc5:Anapc7:ANAPC11:Anapc1:Cdc23:Cdc16:Cdc27 complex leads to Pttg1
- Cdc20:Anapc10:Anapc13:Anapc2:Anapc4:Anapc5:Anapc7:ANAPC11:Anapc1:Cdc23:Cdc16:Cdc27 complex leads to Fzr1 {P}:Cdc20:Anapc10:Anapc13:Anapc2:Anapc4:Anapc5:Anapc7:ANAPC11:Anapc1:Cdc23:Cdc16:Cdc27 complex (with [Ubiquitin-mediated proteolysis]; dashed line)
- Pttg1 inhibits Espl1
- Espl1 inhibits Smc3:Smc1b:Smc1a:Stag1:Stag2:Rad21 complex
- (Tgfb1, Tgfb2, Tgfb3) leads to (Smad4, Smad3 {P at Thr179}, Smad2 {P at Thr220}) (dashed line)
- (Smad4, Smad3 {P at Thr179}, Smad2 {P at Thr220}) leads to Myc
- (Smad4, Smad3 {P at Thr179}, Smad2 {P at Thr220}) leads to Cdkn1a
- Myc inhibits Zbtb17
- Zbtb17 leads to Cdkn2b
- CDKN2A inhibits Mdm2
- Mdm2 inhibits Rb1
- Mdm2 inhibits Tp53 {P at Ser20, P at Ser15, P at Ser378}
- (Rbl1, E2f4, E2F5, Tfdp1, Tfdp2) inhibits Myc
- Ep300 leads to Tp53 {P at Ser20, P at Ser15, P at Ser378}
- Growth factor leads to [MAPK signaling pathway] (dashed line)
- [MAPK signaling pathway] leads to Cdk6:Ccnd2 {P at Thr280}:Cdk4:Ccnd3 {P at Thr283}:Ccnd1 {P at Thr286} complex (dashed line)
- Growth factor withdrawal leads to Gsk3b (dashed line)
- Gsk3b inhibits Cdk6:Ccnd2 {P at Thr280}:Cdk4:Ccnd3 {P at Thr283}:Ccnd1 {P at Thr286} complex
- (Atm, Atr) leads to Tp53 {P at Ser20, P at Ser15, P at Ser378} (PMID 9733515)
- (Skp1, SKP2, Cul1, RBX1) inhibits Cdkn1b {P at Thr187}
- (Skp1, SKP2, Cul1, RBX1) inhibits Cdkn1a
- Atm leads to Chek1 {P at Ser317, P at Ser345}
- Bub3 -- Bub1
- Smad4 leads to Cdkn2b
- (Chek2 {P at Ser35, P at Thr68, P at Ser33}, Chek1 {P at Ser317, P at Ser345}) leads to Tp53 {P at Ser20, P at Ser15, P at Ser378}
- (Chek2 {P at Ser35, P at Thr68, P at Ser33}, Chek1 {P at Ser317, P at Ser345}) inhibits Cdc25a {P at Thr507}
- (Chek2 {P at Ser35, P at Thr68, P at Ser33}, Chek1 {P at Ser317, P at Ser345}) inhibits Cdc25b {P at Ser230}
- Cdc25a {P at Thr507} leads to Cdk6:Ccnd2 {P at Thr280}:Cdk4:Ccnd3 {P at Thr283}:Ccnd1 {P at Thr286} complex
- Cdc25a {P at Thr507} leads to Ccna2:Cdk1 {P at Thr161, P at Tyr15}:Ccna1 complex
- Cdc25a {P at Thr507} leads to Cdk2
- (CDKN2A, Cdkn2b, Cdkn2c, Cdkn2d) inhibits Cdk6:Ccnd2 {P at Thr280}:Cdk4:Ccnd3 {P at Thr283}:Ccnd1 {P at Thr286} complex
- (Ywhab, Ywhae, Ywhah, Ywhaq, Ywhaz, Ywhag) -- Cdc25b {P at Ser230}
- Cdk7:Ccnh complex leads to Cdk2
- Cdk7 leads to Cdk2
- Cdk7 leads to Cdk1 {P at Thr161, P at Tyr15}
- Cdk1 {P at Thr161, P at Tyr15} leads to Rb1
- (Skp1, Cdk6, Cul1, RBX1) inhibits Ccne1:Ccne2:Cdk2 complex
- Ccne1:Ccne2:Cdk2 complex inhibits (Cdkn1c {P}, Cdkn1a, Cdkn1b {P at Thr187})
- Ccne1:Ccne2:Cdk2 complex inhibits Rb1 {P at Ser249}
- (Cdkn1c {P}, Cdkn1a, Cdkn1b {P at Thr187}) inhibits Cdk6:Ccnd2 {P at Thr280}:Cdk4:Ccnd3 {P at Thr283}:Ccnd1 {P at Thr286} complex
- (Cdkn1c {P}, Cdkn1a, Cdkn1b {P at Thr187}) inhibits Cdk2:Ccna1:Ccna2 complex
- (Cdkn1c {P}, Cdkn1a, Cdkn1b {P at Thr187}) inhibits Ccne1:Ccne2:Cdk2 complex
- Cdk2:Ccna1:Ccna2 complex inhibits Cdc6 {P at Ser74, P at Ser106, P at Ser54}
- Cdk2:Ccna1:Ccna2 complex inhibits Rb1 {P at Ser249}
- Cdk2:Ccna1:Ccna2 complex inhibits (Necab3, E2f2, Tfdp1, E2f3, Tfdp2)
- Cdc6 {P at Ser74, P at Ser106, P at Ser54} -- (Orc1, Orc2, Orc3, Orc4, Orc5, Orc6)
- (Orc1, Orc2, Orc3, Orc4, Orc5, Orc6) -- (Mcm2, Mcm3, AC129365.1, Mcm5, Mcm6 (Dars1), Mcm7)
- (Orc1, Orc2, Orc3, Orc4, Orc5, Orc6) leads to [DNA biosynthesis] (dashed line)
- (Wee1, Wee2) inhibits Ccnb3:Ccnb2:Ccnb1:Cdk1 complex
- (Wee1, Wee2) inhibits Ccna2:Cdk1 {P at Thr161, P at Tyr15}:Ccna1 complex
- Cdc45 -- (Mcm2, Mcm3, AC129365.1, Mcm5, Mcm6 (Dars1), Mcm7)
- (Hdac1l, Hdac2) -- Rb1 {P at Ser249}
- Fzr1 {P} inhibits Ccnb3:Ccnb2:Ccnb1:Cdk1 complex
- (Cdc14b, Cdc14a) leads to Fzr1 {P}:Cdc20:Anapc10:Anapc13:Anapc2:Anapc4:Anapc5:Anapc7:ANAPC11:Anapc1:Cdc23:Cdc16:Cdc27 complex
- (Cdc7, Dbf4) leads to (Mcm2, Mcm3, AC129365.1, Mcm5, Mcm6 (Dars1), Mcm7)
- (Cdc25b {P at Ser230}, Cdc25c) leads to Cdk1
- Cdk1 leads to Plk1
- Plk1 leads to (Cdc25b {P at Ser230}, Cdc25c)
- Plk1 inhibits Pkmyt1
- Pkmyt1 inhibits Ccnb3:Ccnb2:Ccnb1:Cdk1 complex
- Pkmyt1 inhibits Ccna2:Cdk1 {P at Thr161, P at Tyr15}:Ccna1 complex

Also drawn, without a connecting line: Origin recognition complex (Orc1:Orc2:Orc3:Orc4:Orc5:Orc6 complex); Minichromosome maintenance complex (Mcm2:Mcm3:AC129365.1:Mcm5:Mcm6 (Dars1):Mcm7 complex)

Gene products (119): Cdc7, Cdk7, Plk1, Cdkn2a, Mad2l2, Pcna, Cdk2, Gsk3b, Espl1, Mcm2, Tp53, Cdc25b, Cdc14b, Ccna1, Ccna2, Rb1, Hdac1l, Mad1l1, Rbl2, Rbl1, Cdc45, Atm, Tgfb1, Ccnh, Pttg1, Chek2, Cdk1, Pkmyt1, Cdc20, Smad4, Ccne1, Cdc25c, Abl1, Ccne2, Atr, Sfn, Hdac2, Fzr1, Skp1, Ywhab, Gadd45a, Cdk6, Cdc6, Ep300, Cdkn1c, SKP2, Ccnd2, Bub3, Ywhae, Ywhah, Ccnb3, Ywhaq, Cdc14a, Ywhaz, Dbf4, Mcm3, Wee1, AC129365.1, Mcm5, Cdk4, Dars1, Prkdc, Mcm7, Anapc10, Orc1, Cdkn1a, Orc2, Orc3, Smad3, Orc4, Smc3, Orc5, Mdm2, Orc6, Smad2, Bub1, Tgfb2, Ccnd3, Tgfb3, Ccnb2, Ywhag, E2f4, Ccnb1, E2F5, Tfdp1, Chek1, Tfdp2, Myc, Zbtb17, Cdkn2b, Cdkn2c, Cdkn2d, Ccnd1, Cdkn1b, Cul1, Rbx1, Necab3, E2f2, E2f3, Gadd45b, Gadd45g, Cdc25a, Ttk, Smc1b, Smc1a, Stag1, Stag2, Rad21, Wee2, Anapc13, Anapc2, Anapc4, Anapc5, Anapc7, Anapc11, Anapc1, Cdc23, Cdc16, Cdc27

Pathway name: Cell cycle
Organism: Rattus norvegicus. WikiPathways WP179.
This pathway was inferred from Homo sapiens pathway WP179.gpml (WP179_r140412) with a 97.0% conversion rate.
Classified as: cell cycle pathway, mitotic

The cell cycle is the series of events that takes place in a cell leading to its division and duplication (replication). Regulation of the cell cycle involves processes crucial to the survival of a cell, including the detection and repair of genetic damage as well as the prevention of uncontrolled cell division. Two key classes of regulatory molecules, cyclins and cyclin-dependent kinases (CDKs), determine a cell's progress through the cell cycle.

Sources: Cell cycle, KEGG. Protein phosphorylation sites were added based on information from PhosphoSitePlus (R), www.phosphosite.org.

Proteins on this pathway have targeted assays available via the CPTAC Assay Portal.

Linked pathways: MAPK signaling pathway; Apoptosis; DNA biosynthesis; Ubiquitin-mediated proteolysis
Diagram labels: Cohesin; Separin; Securin; R-point (start)
Notes on components:
- Cdc7: CDC7L1; CDC7 cell division cycle 7-like 1 (S. cerevisiae) [EC:2.7.1.-]
- Cdk7: CDK2; cyclin-dependent kinase 2 [EC:2.7.1.-]
- Plk1: PLK; polo-like kinase (Drosophila) [EC:2.7.1.-]
- Mad2l2: MAD2L2; MAD2 mitotic arrest deficient-like 2 (yeast)
- Pcna: PCNA; proliferating cell nuclear antigen
- Cdk2: CDK2; cyclin-dependent kinase 2 [EC:2.7.1.-]
- Gsk3b: GSK3B; glycogen synthase kinase 3 beta [EC:2.7.1.37]
- Espl1: ESPL1; extra spindle poles like 1 (S. cerevisiae
- Cdc25b {P at Ser230}: CDC25C; cell division cycle 25C [EC:3.1.3.48]
- Cdc14b: CDC14B; CDC14 cell division cycle 14 homolog B (S. cerevisiae
- Ccna1: CCNA1; cyclin A1
- Ccna2: CCNA2; cyclin A2
- Rb1: RB1; retinoblastoma 1 (including osteosarcoma)
- Hdac1l: HDAC1; histone deacetylase 1
- Mad1l1: MAD1L1; MAD1 mitotic arrest deficient-like 1 (yeast
- Rbl2 {P at Ser672, P at Thr401, P at Ser1035}: RB1; retinoblastoma 1 (including osteosarcoma)
- Rbl1 {P at Ser640, P at Ser964, P at Ser975, P at Thr369}: RB1; retinoblastoma 1 (including osteosarcoma)
- Cdc45: CDC45L; CDC45 cell division cycle 45-like (S. cerevisiae)
- Atm: ATM; ataxia telangiectasia mutated (includes complementation groups A C and D) [EC:2.7.1.37]
- Ccnh: CCNH; cyclin H
- Pttg1: PTTG1; pituitary tumor-transforming
- Chek2 {P at Ser35, P at Thr68, P at Ser33}: CHEK2; CHK2 checkpoint homolog (S. pombe) [EC:2.7.1.-]
- Cdk1 {P at Thr161, P at Tyr15}: CDC2; cell division cycle 2 G1 to S and G2 to M [EC:2.7.1.-
- Pkmyt1: PKMYT1; membrane-associated tyrosine- and threonine-specific cdc2-inhibitory kinas
- Cdc20: CDC20; CDC20 cell division cycle 20 homolog (S. cerevisiae
- Smad4: MADH4; MAD mothers against decapentaplegic homolog 4 (Drosophila)
- Ccne1: CCNE1; cyclin E
- Cdc25c: CDC25B; cell division cycle 25B [EC:3.1.3.48]
- Abl1: ABL1; v-abl Abelson murine leukemia viral oncogene homolog 1 [EC:2.7.1.112
- Ccne2: CCNE2; cyclin E
- Atr: ATR; ataxia telangiectasia and Rad3 related
- Sfn: YWHAG; tyrosine 3-monooxygenase/tryptophan 5-monooxygenase activation protein gamma polypeptid
- Hdac2: HDAC2; histone deacetylase 2
- Pttg1: PTTG2; pituitary tumor-transforming
- Cdk6: CDK6; cyclin-dependent kinase 6 [EC:2.7.1.-]
- Cdc6 {P at Ser74, P at Ser106, P at Ser54}: CDC6; CDC6 cell division cycle 6 homolog (S. cerevisiae
- Ep300: EP300; E1A binding protein p300
- Cdkn1c {P}: CDKN1A; cyclin-dependent kinase inhibitor 1A (p21 Cip1)
- SKP2: SKP2; S-phase kinase-associated protein 2 (p45
- Ccnd2 {P at Thr280}: CCND2; cyclin D2
- Bub3: MAD2L1; MAD2 mitotic arrest deficient-like 1 (yeast)
- Ccnb3: CCNB3; cyclin B
- Cdc14a: CDC14A; CDC14 cell division cycle 14 homolog A (S. cerevisiae
- Dbf4: ASK; activator of S phase kinas
- Wee1: WEE1; WEE1+ homolog (S. pombe) [EC:2.7.1.112]
- Cdk4: CDK4; cyclin-dependent kinase 4 [EC:2.7.1.-]
- Prkdc: PRKDC; protein kinase DNA-activated catalytic polypeptide [EC:2.7.1.37]
- Smad3 {P at Thr179}: MADH3; MAD mothers against decapentaplegic homolog 3 (Drosophila)
- Smc3: SMC1L1; SMC1 structural maintenance of chromosomes 1-like 1 (yeast
- Mdm2: MDM2; Mdm2 transformed 3T3 cell double minute 2 p53 binding protein (mouse)
- Smad2 {P at Thr220}: MADH3; MAD mothers against decapentaplegic homolog 3 (Drosophila)
- Bub1: BUB1; BUB1 budding uninhibited by benzimidazoles 1 homolog (yeast) [EC:2.7.1.-]
- Ccnd3 {P at Thr283}: CCND3; cyclin D3
- Ccnb2: CCNB2; cyclin B2
- Ccnb1: CCNB1; cyclin B1
- Cdk1: CDC2; cell division cycle 2 G1 to S and G2 to M [EC:2.7.1.-
- Chek1 {P at Ser317, P at Ser345}: CHEK1; CHK1 checkpoint homolog (S. pombe) [EC:2.7.1.-]
- Ccnd1 {P at Thr286}: CCND3; cyclin D3
- Cdkn1b {P at Thr187}: CDKN1A; cyclin-dependent kinase inhibitor 1A (p21 Cip1)
- Necab3: E2F1; E2F transcription factor 1
- E2f2: E2F2; E2F transcription factor 2
- Tfdp1: TFDP1; transcription factor Dp-1
- E2f3: E2F3; E2F transcription factor 3
- Tfdp2: TFDP1; transcription factor Dp-1
- E2f4: E2F4; E2F transcription factor 4 p107/p130-binding
- E2F5: E2F5; E2F transcription factor 5 p130-binding
- Cdc25a {P at Thr507}: PRKDC; protein kinase DNA-activated catalytic polypeptide [EC:2.7.1.37]
- Ttk: BUB1B; BUB1 budding uninhibited by benzimidazoles 1 homolog beta (yeast) [EC:2.7.1.-]
- Mad1l1 {P}: MAD1L1; MAD1 mitotic arrest deficient-like 1 (yeast
- Smc1b: SMC1L1; SMC1 structural maintenance of chromosomes 1-like 1 (yeast
- Smc1a: SMC1L1; SMC1 structural maintenance of chromosomes 1-like 1 (yeast
- Stag1: SMC1L1; SMC1 structural maintenance of chromosomes 1-like 1 (yeast
- Stag2: SMC1L1; SMC1 structural maintenance of chromosomes 1-like 1 (yeast
- Rad21: ESPL1; extra spindle poles like 1 (S. cerevisiae
- Wee2: WEE1; WEE1+ homolog (S. pombe) [EC:2.7.1.112]
- Cdk6: SKP2; S-phase kinase-associated protein 2 (p45
- Orc1: SKP2; S-phase kinase-associated protein 2 (p45
- Orc2: SKP2; S-phase kinase-associated protein 2 (p45
- Orc3: SKP2; S-phase kinase-associated protein 2 (p45
- Orc4: SKP2; S-phase kinase-associated protein 2 (p45
- Orc5: SKP2; S-phase kinase-associated protein 2 (p45
- Orc6: SKP2; S-phase kinase-associated protein 2 (p45
- Mcm2: SKP2; S-phase kinase-associated protein 2 (p45
- Mcm3: SKP2; S-phase kinase-associated protein 2 (p45
- AC129365.1: SKP2; S-phase kinase-associated protein 2 (p45
- Mcm5: SKP2; S-phase kinase-associated protein 2 (p45
- Mcm6 (Dars1): SKP2; S-phase kinase-associated protein 2 (p45
- Mcm7: SKP2; S-phase kinase-associated protein 2 (p45
References:
- Canman CE et al. (1998) Activation of the ATM kinase by ionizing radiation and phosphorylation of p53. Science. PMID 9733515
- Hornbeck PV et al. (2015) PhosphoSitePlus, 2014: mutations, PTMs and recalibrations. Nucleic Acids Res. PMID 25514926